L-alanine degradation via dehydrogenase pathway in Kribbella steppae

Class: Amino-acid degradation. Proteins placed by automatic annotation (unreviewed entries).

Sub-pathway: NH(3) and pyruvate from L-alanine
Step 1 of 1: alanine dehydrogenase (EC 1.4.1.1). Genes: EV652_13030 (A0A4R2GQX1), EV652_12924 (A0A4R2GRB6)
  L-alanine + NAD(+) + H2O = pyruvate + NH4(+) + NADH + H(+) [RHEA:18405]
